DUMP biosynthesis in Xanthomonas pisi

Class: Pyrimidine metabolism. Proteins placed by automatic annotation (unreviewed entries).

Sub-pathway: dUMP from dCTP (dUTP route)
Step 1 of 2: dCTP deaminase (EC 3.5.4.13). Genes: dcd (XpiCFBP4643_06145, A0A2S7D5K3)
  dCTP + H2O + H(+) = dUTP + NH4(+) [RHEA:22680]
Step 2 of 2: dUTP diphosphatase (EC 3.6.1.23). Genes: dut (XpiCFBP4643_19170, A0A2S7CY60)
  dUTP + H2O = dUMP + diphosphate + H(+) [RHEA:10248]
